Pyridoxal phosphate biosynthesis in Acidobacterium capsulatum ATCC 51196

Genome GCF_000022565.1 (Acidobacteriota); 3 of 8 orthologous groups present.

- dxs, Deoxyxylulose-5-phosphate synthase (COG1154; EC 2.2.1.7): ACP_RS13425 (WP_015897877.1, 627 aa)
  D-glyceraldehyde 3-phosphate + pyruvate + H(+) = 1-deoxy-D-xylulose 5-phosphate + CO2
- SNZ1, Pyridoxal 5'-phosphate synthase subunit PdxS (COG0214; EC 4.3.3.6): ACP_RS02240 (WP_012680851.1, 318 aa)
  aldehydo-D-ribose 5-phosphate + D-glyceraldehyde 3-phosphate + L-glutamine = pyridoxal 5'-phosphate + L-glutamate + phosphate + 3 H2O + H(+)
- SNZ2, Pyridoxal 5'-phosphate synthase subunit PdxT (glutamine amidotransferase) (COG0311; EC 4.3.3.6): ACP_RS02235 (WP_012680850.1, 204 aa)
  aldehydo-D-ribose 5-phosphate + D-glyceraldehyde 3-phosphate + L-glutamine = pyridoxal 5'-phosphate + L-glutamate + phosphate + 3 H2O + H(+)
Not found in this genome: PdxB (COG1052), pdxA (COG1995), pdxJ (COG0854), pdxK (COG2240), pdxH (COG0259)
